Organism: Pseudomonas baltica. Proteins placed by automatic annotation (unreviewed entries).

Member: apolipoprotein N-acyltransferase (EC 2.3.1.269). Genes: lnt (H7993_17475, A0A7X1KV65)
  N-terminal S-1,2-diacyl-sn-glyceryl-L-cysteinyl-[lipoprotein] + a glycerophospholipid = N-acyl-S-1,2-diacyl-sn-glyceryl-L-cysteinyl-[lipoprotein] + a 2-acyl-sn-glycero-3-phospholipid + H(+) [RHEA:48228]

Pathway: lipoprotein biosynthesis (N-acyl transfer) (protein modification) in Pseudomonas baltica.
